Peptidoglycan recycling in Legionella feeleii

Class: Cell wall biogenesis. Proteins placed by automatic annotation (unreviewed entries).

Member: anhydro-N-acetylmuramic acid kinase (EC 2.7.1.170). Genes: anmK (Lfee_0726, A0A0W0U4Z6)
  1,6-anhydro-N-acetyl-beta-muramate + ATP + H2O = N-acetyl-D-muramate 6-phosphate + ADP + H(+) [RHEA:24952]
